MapMan bin: Nucleotide metabolism > purines > ribonucleotide (RN) anabolism > adenylosuccinate lyase (PUR8)
Species: Zea mays
Database: MapMan bin assignment (MapMan store resource 537)
Identifier: 6.1.1.8
Parent bin: Nucleotide metabolism > purines > ribonucleotide (RN) anabolism

Genes assigned to this bin (2):
- LOC100217081 (L-Aspartase-like family protein)
- LOC100193777 (uncharacterized LOC100193777)
